MapMan bin: Secondary metabolism > phenolics > p-coumaroyl-CoA biosynthesis > phenylalanine ammonia lyase activity > substrate adaptor of regulatory SCF ubiquitin ligase (KFB-PAL)
Species: Sequoiadendron giganteum
Database: MapMan bin assignment (PLAZA 5.0)
Identifier: 9.2.1.1.2
Parent bin: Secondary metabolism > phenolics > p-coumaroyl-CoA biosynthesis > phenylalanine ammonia lyase activity

Genes assigned to this bin (4):
SEGI_25494, SEGI_21713, SEGI_33638, SEGI_04238
